Pectin degradation in Devosia limi DSM 17137

Class: Glycan metabolism. Proteins placed by automatic annotation (unreviewed entries).

Sub-pathway: 2-dehydro-3-deoxy-D-gluconate from pectin
Step 4 of 5: 5-dehydro-4-deoxy-D-glucuronate isomerase (EC 5.3.1.17). Genes: kduI (VW29_10985, A0A0F5LPR3)
  5-dehydro-4-deoxy-D-glucuronate = 3-deoxy-D-glycero-2,5-hexodiulosonate [RHEA:23896]
